Organism: Tessaracoccus antarcticus. Proteins placed by automatic annotation (unreviewed entries).

Member: cytochrome-c oxidase (EC 7.1.1.9). Genes: ctaD (EAX62_07665, A0A3M0G7Z3)
  4 Fe(II)-[cytochrome c] + O2 + 8 H(+)(in) = 4 Fe(III)-[cytochrome c] + 2 H2O + 4 H(+)(out) [RHEA:11436]

Pathway: oxidative phosphorylation (energy metabolism) in Tessaracoccus antarcticus.
